EMBL GEMs Caballeronia glathei DSM 50014: Transport, Inner Membrane (part 1 of 2)
Organism: Caballeronia glathei DSM 50014
198 reactions and 173 genes.
The model file names no subsystems; reactions are grouped by the subsystem or pathway that their identifiers have in BiGG, VMH, KEGG or MetaCyc, so a group may be only a fragment of its pathway.

- 2-dodecanoyl-sn-glycerol 3-phosphate [periplasm] → 2-dodecanoyl-sn-glycerol 3-phosphate [cytosol]. 2-Acyl-sn-glycero-3-phosphatidate (n-C12:0) transporter via facilitated diffusion (periplasm), encoded by WP_035938059.1.
- 2-tetradecanoyl-sn-glycerol 3-phosphate [periplasm] → 2-tetradecanoyl-sn-glycerol 3-phosphate [cytosol]. 2-Acyl-sn-glycero-3-phosphatidate (n-C14:0) transporter via facilitated diffusion (periplasm), encoded by WP_035938059.1.
- 2-tetradec-7-enoyl-sn-glycerol 3-phosphate [periplasm] → 2-tetradec-7-enoyl-sn-glycerol 3-phosphate [cytosol]. 2-Acyl-sn-glycero-3-phosphatidate (n-C14:1) transporter via facilitated diffusion (periplasm), encoded by WP_035938059.1.
- 2-hexadecanoyl-sn-glycerol 3-phosphate [periplasm] → 2-hexadecanoyl-sn-glycerol 3-phosphate [cytosol]. 2-Acyl-sn-glycero-3-phosphatidate (n-C16:0) transporter via facilitated diffusion (periplasm), encoded by WP_035938059.1.
- 2-hexadec-9-enoyl-sn-glycerol 3-phosphate [periplasm] → 2-hexadec-9-enoyl-sn-glycerol 3-phosphate [cytosol]. 2-Acyl-sn-glycero-3-phosphatidate (n-C16:1) transporter via facilitated diffusion (periplasm), encoded by WP_035938059.1.
- 2-octadecanoyl-sn-glycerol 3-phosphate [periplasm] → 2-octadecanoyl-sn-glycerol 3-phosphate [cytosol]. 2-Acyl-sn-glycero-3-phosphatidate (n-C18:0) transporter via facilitated diffusion (periplasm), encoded by WP_035938059.1.
- 2-octadec-11-enoyl-sn-glycerol 3-phosphate [periplasm] → 2-octadec-11-enoyl-sn-glycerol 3-phosphate [cytosol]. 2-Acyl-sn-glycero-3-phosphatidate (n-C18:1) transporter via facilitated diffusion (periplasm), encoded by WP_035938059.1.
- 2-Acyl-sn-glycero-3-phosphoethanolamine (n-C12:0) [periplasm] → 2-Acyl-sn-glycero-3-phosphoethanolamine (n-C12:0) [cytosol]. 2-Acyl-sn-glycero-3-phosphoethanolamine (n-C12:0) transporter via facilitated diffusion (periplasm), encoded by WP_035938059.1.
- 2-Acyl-sn-glycero-3-phosphoethanolamine (n-C14:0) [periplasm] → 2-Acyl-sn-glycero-3-phosphoethanolamine (n-C14:0) [cytosol]. 2-Acyl-sn-glycero-3-phosphoethanolamine (n-C14:0) transporter via facilitated diffusion (periplasm), encoded by WP_035938059.1.
- 2-Acyl-sn-glycero-3-phosphoethanolamine (n-C14:1) [periplasm] → 2-Acyl-sn-glycero-3-phosphoethanolamine (n-C14:1) [cytosol]. 2-Acyl-sn-glycero-3-phosphoethanolamine (n-C14:1) transporter via facilitated diffusion (periplasm), encoded by WP_035938059.1.
- 2-Acyl-sn-glycero-3-phosphoethanolamine (n-C16:0) [periplasm] → 2-Acyl-sn-glycero-3-phosphoethanolamine (n-C16:0) [cytosol]. 2-Acyl-sn-glycero-3-phosphoethanolamine (n-C16:0) transporter via facilitated diffusion (periplasm), encoded by WP_035938059.1.
- 2-Acyl-sn-glycero-3-phosphoethanolamine (n-C16:1) [periplasm] → 2-Acyl-sn-glycero-3-phosphoethanolamine (n-C16:1) [cytosol]. 2-Acyl-sn-glycero-3-phosphoethanolamine (n-C16:1) transporter via facilitated diffusion (periplasm), encoded by WP_035938059.1.
- 2-Acyl-sn-glycero-3-phosphoethanolamine (n-C18:0) [periplasm] → 2-Acyl-sn-glycero-3-phosphoethanolamine (n-C18:0) [cytosol]. 2-Acyl-sn-glycero-3-phosphoethanolamine (n-C18:0) transporter via facilitated diffusion (periplasm), encoded by WP_035938059.1.
- 2-Acyl-sn-glycero-3-phosphoethanolamine (n-C18:1) [periplasm] → 2-Acyl-sn-glycero-3-phosphoethanolamine (n-C18:1) [cytosol]. 2-Acyl-sn-glycero-3-phosphoethanolamine (n-C18:1) transporter via facilitated diffusion (periplasm), encoded by WP_035938059.1.
- 2-Acyl-sn-glycero-3-phosphoglycerol (n-C12:0) [periplasm] → 2-Acyl-sn-glycero-3-phosphoglycerol (n-C12:0) [cytosol]. 2-Acyl-sn-glycero-3-phosphoglycerol (n-C12:0) transporter via facilitated diffusion (periplasm), encoded by WP_035938059.1.
- 2-Acyl-sn-glycero-3-phosphoglycerol (n-C14:0) [periplasm] → 2-Acyl-sn-glycero-3-phosphoglycerol (n-C14:0) [cytosol]. 2-Acyl-sn-glycero-3-phosphoglycerol (n-C14:0) transporter via facilitated diffusion (periplasm), encoded by WP_035938059.1.
- 2-Acyl-sn-glycero-3-phosphoglycerol (n-C14:1) [periplasm] → 2-Acyl-sn-glycero-3-phosphoglycerol (n-C14:1) [cytosol]. 2-Acyl-sn-glycero-3-phosphoglycerol (n-C14:1) transporter via facilitated diffusion (periplasm), encoded by WP_035938059.1.
- 2-Acyl-sn-glycero-3-phosphoglycerol (n-C16:0) [periplasm] → 2-Acyl-sn-glycero-3-phosphoglycerol (n-C16:0) [cytosol]. 2-Acyl-sn-glycero-3-phosphoglycerol (n-C16:0) transporter via facilitated diffusion (periplasm), encoded by WP_035938059.1.
- 2-Acyl-sn-glycero-3-phosphoglycerol (n-C16:1) [periplasm] → 2-Acyl-sn-glycero-3-phosphoglycerol (n-C16:1) [cytosol]. 2-Acyl-sn-glycero-3-phosphoglycerol (n-C16:1) transporter via facilitated diffusion (periplasm), encoded by WP_035938059.1.
- 2-Acyl-sn-glycero-3-phosphoglycerol (n-C18:0) [periplasm] → 2-Acyl-sn-glycero-3-phosphoglycerol (n-C18:0) [cytosol]. 2-Acyl-sn-glycero-3-phosphoglycerol (n-C18:0) transporter via facilitated diffusion (periplasm), encoded by WP_035938059.1.
- 2-Acyl-sn-glycero-3-phosphoglycerol (n-C18:1) [periplasm] → 2-Acyl-sn-glycero-3-phosphoglycerol (n-C18:1) [cytosol]. 2-Acyl-sn-glycero-3-phosphoglycerol (n-C18:1) transporter via facilitated diffusion (periplasm), encoded by WP_035938059.1.
- H+ [periplasm] + 2-Dehydro-D-gluconate [periplasm] → H+ [cytosol] + 2-Dehydro-D-gluconate [cytosol]. 2DHGLCNkt tpp, encoded by WP_035930314.1.
- H+ [periplasm] + 3,4-Dihydroxybenzoate [periplasm] ⇌ H+ [cytosol] + 3,4-Dihydroxybenzoate [cytosol]. 3,4DHBZ1t LPAREN pp RPAREN, encoded by WP_035928294.1.
- H+ [periplasm] + 3-Methylbutanoic acid [periplasm] → H+ [cytosol] + 3-Methylbutanoic acid [cytosol]. H+/Isovalerate symport (periplasm), encoded by WP_035924418.1.
- Sodium [periplasm] + 3-Methylbutanoic acid [periplasm] → Sodium [cytosol] + 3-Methylbutanoic acid [cytosol]. Na+/Isovalerate symport (periplasm), encoded by WP_035924418.1.
- H+ [periplasm] + 3-Oxoadipate [periplasm] ⇌ H+ [cytosol] + 3-Oxoadipate [cytosol]. 3OXOADPt LPAREN pp RPAREN, encoded by WP_035931226.1.
- H+ [periplasm] + 4-Hydroxybenzaldehyde [periplasm] → H+ [cytosol] + 4-Hydroxybenzaldehyde [cytosol]. 4-hydroxybenzoaldehyde transport in via proton symport  (periplasm), no gene assigned.
- H+ [periplasm] + 4-Hydroxyphenylacetate [periplasm] → H+ [cytosol] + 4-Hydroxyphenylacetate [cytosol]. 4 hydroxyphenylacetate transport in via proton symport periplasm, encoded by WP_035928720.1 or WP_035930975.1 or WP_035935169.1 or WP_035935859.1 or WP_035936998.1 or WP_035941361.1.
- Acetoacetate [periplasm] + H+ [periplasm] ⇌ Acetoacetate [cytosol] + H+ [cytosol]. Acetoacetate transport via proton symport  (periplasm), encoded by WP_035934583.1.
- Phosphoenolpyruvate [cytosol] + N-Acetyl-D-glucosamine [periplasm] → N-Acetyl-D-glucosamine 6-phosphate [cytosol] + Pyruvate [cytosol]. N-Acetyl-D-glucosamine transport via PEP:Pyr PTS  (periplasm), encoded by WP_035941353.1 and WP_035941404.1 and WP_035941406.1.
- H+ [periplasm] + Pyruvate [periplasm] ⇌ H+ [cytosol] + Pyruvate [cytosol]. Pyruvate reversible transport via proton symport (periplasm), encoded by WP_035924418.1.
- O-Acetyl-L-serine [cytosol] → O-Acetyl-L-serine [periplasm]. O-Acetyl-L-serine export via facilitated transport, encoded by WP_035939533.1 or WP_035941493.1.
- Acetate [periplasm] + H+ [periplasm] ⇌ Acetate [cytosol] + H+ [cytosol]. Acetate reversible transport via proton symport (periplasm), encoded by WP_035924418.1 or WP_035932357.1.
- Acetate [periplasm] + Sodium [periplasm] ⇌ Acetate [cytosol] + Sodium [cytosol]. Na+/Acetate symport (periplasm), encoded by WP_035924418.1 or WP_035938964.1.
- Adenine [periplasm] + H+ [periplasm] ⇌ Adenine [cytosol] + H+ [cytosol]. Adenine transport via proton symport (reversible) (periplasm), encoded by WP_035926664.1 or WP_035932285.1.
- Adenosine [periplasm] + H+ [periplasm] ⇌ Adenosine [cytosol] + H+ [cytosol]. Adenosine transport in via proton symport (periplasm), no gene assigned.
- 2-Oxoglutarate [periplasm] + H+ [periplasm] ⇌ 2-Oxoglutarate [cytosol] + H+ [cytosol]. 2-oxoglutarate reversible transport via symport (periplasm), encoded by WP_035931226.1 or WP_035934587.1.
- ATP [cytosol] + H2O [cytosol] + D-Alanyl-D-alanine [periplasm] → ADP [cytosol] + D-Alanyl-D-alanine [cytosol] + H+ [cytosol] + Phosphate [cytosol]. D-alanyl-D-alanine (DalaDala) transport via ABC system (periplasm), encoded by (WP_035924971.1 and WP_035924973.1 and WP_035924974.1 and WP_035924978.1 and WP_035925041.1) or (WP_035924971.1 and WP_035924973.1 and WP_035924978.1 and WP_035925041.1 and WP_035938025.1).
- Allantoin [periplasm] + H+ [periplasm] ⇌ Allantoin [cytosol] + H+ [cytosol]. Allantoin transport in via proton symport (periplasm), encoded by WP_035933230.1.
- Arsenite [cytosol] + Sodium [periplasm] → Sodium [cytosol] + Arsenite [periplasm]. Arsenite transporter via sodium antiport (periplasm), encoded by WP_035937594.1.
- ATP [cytosol] + H2O [cytosol] + L-Aspartate [periplasm] → ADP [cytosol] + L-Aspartate [cytosol] + H+ [cytosol] + Phosphate [cytosol]. L-aspartate transport via ABC system (periplasm) (EC 3.6.3.21), encoded by WP_035941195.1 and WP_035941196.1 and WP_035941198.1 and WP_035941199.1.
- L-Aspartate [periplasm] + 2 H+ [periplasm] → L-Aspartate [cytosol] + 2 H+ [cytosol]. Aspartate transport via proton symport (2 H) (periplasm), encoded by WP_035932357.1.
- ATP [cytosol] + H2O [cytosol] + Butanesulfonate [periplasm] → ADP [cytosol] + Butanesulfonate [cytosol] + H+ [cytosol] + Phosphate [cytosol]. Butanesulfonate transport via ABC system (periplasm), encoded by (WP_035933151.1 and WP_035933266.1 and WP_035934503.1) or (WP_035933151.1 and WP_035933266.1 and WP_035939316.1) or (WP_035935770.1 and WP_035935772.1 and WP_051672949.1).
- Butyrate (n-C4:0) [periplasm] + H+ [periplasm] ⇌ Butyrate (n-C4:0) [cytosol] + H+ [cytosol]. Butyrate transport via proton symport, reversible (periplasm), encoded by WP_035924418.1 or WP_035934583.1.
- Butyrate (n-C4:0) [periplasm] + Sodium [periplasm] → Butyrate (n-C4:0) [cytosol] + Sodium [cytosol]. Butyrate transport via sodium symport (periplasm), encoded by WP_035924418.1.
- H+ [periplasm] + Benzoate [periplasm] → H+ [cytosol] + Benzoate [cytosol]. Benzoate transport in via proton symport (periplasm), encoded by WP_035932357.1 or WP_035938380.1.
- ATP [cytosol] + H2O [cytosol] + Cys-Gly [periplasm] → ADP [cytosol] + Cys-Gly [cytosol] + H+ [cytosol] + Phosphate [cytosol]. L-Cysteinylglycine (Cys-Gly) transport via ABC system (periplasm), encoded by (WP_035924971.1 and WP_035924973.1 and WP_035924974.1 and WP_035924978.1 and WP_035925041.1) or (WP_035924971.1 and WP_035924973.1 and WP_035924978.1 and WP_035925041.1 and WP_035938025.1).
- ATP [cytosol] + H2O [cytosol] + Choline [periplasm] → ADP [cytosol] + Choline [cytosol] + H+ [cytosol] + Phosphate [cytosol]. Choline transport via ABC system (periplasm), encoded by (WP_035932447.1 and WP_035932457.1 and WP_063740964.1) or (WP_035932447.1 and WP_035932474.1 and WP_063740964.1).
- Citrate [periplasm] + H+ [periplasm] → Citrate [cytosol] + H+ [cytosol]. CITt kt, encoded by WP_035935350.1.
- CO2 [periplasm] ⇌ CO2 [cytosol]. CO2 transporter via diffusion (periplasm), spontaneous (no gene).
- ATP [cytosol] + H2O [cytosol] + L-Carnitine [periplasm] → ADP [cytosol] + L-Carnitine [cytosol] + H+ [cytosol] + Phosphate [cytosol]. L-carnitine transport via ABC system (periplasm), encoded by (WP_035932447.1 and WP_035932457.1 and WP_063740964.1) or (WP_035932447.1 and WP_035932474.1 and WP_063740964.1).
- L-Carnitine [periplasm] + H+ [periplasm] ⇌ L-Carnitine [cytosol] + H+ [cytosol]. L-carnitine outward transport (H+ antiport), encoded by WP_035931380.1 or WP_081868181.1.
- D-Carnitine [periplasm] + H+ [periplasm] ⇌ D-Carnitine [cytosol] + H+ [cytosol]. D-carnitine outward transport (H+ antiport), encoded by WP_035931380.1 or WP_081868181.1.
- ATP [cytosol] + H2O [cytosol] + Chromate [periplasm] → ADP [cytosol] + H+ [cytosol] + Phosphate [cytosol] + Chromate [cytosol]. Chromate transport via ABC system (periplasm), encoded by WP_035933116.1 and WP_035933118.1 and WP_035933256.1 and WP_051672570.1.
- ATP [cytosol] + H2O [cytosol] + Crotonobetaine [periplasm] → ADP [cytosol] + Crotonobetaine [cytosol] + H+ [cytosol] + Phosphate [cytosol]. Crotonobetaine transport via ABC system (periplasm), no gene assigned.
- Crotonobetaine [periplasm] + H+ [periplasm] ⇌ Crotonobetaine [cytosol] + H+ [cytosol]. Cronobetaine outward transport (H+ antiport), encoded by WP_035931380.1 or WP_081868181.1.
- D-Alanine [periplasm] + H+ [periplasm] → D-Alanine [cytosol] + H+ [cytosol]. D-alanine transport in via proton symport (periplasm), no gene assigned.
- 2-Dehydro-3-deoxy-D-gluconate [periplasm] + H+ [periplasm] ⇌ 2-Dehydro-3-deoxy-D-gluconate [cytosol] + H+ [cytosol]. 2-dehydro-3-deoxy-D-gluconate transport via proton symport, reversible (periplasm), encoded by WP_035935687.1.
- H+ [periplasm] + D-Lactate [periplasm] ⇌ H+ [cytosol] + D-Lactate [cytosol]. D-lactate transport via proton symport (periplasm), encoded by WP_035930982.1 or WP_035935299.1.
- ATP [cytosol] + H2O [cytosol] + Ethanesulfonate [periplasm] → ADP [cytosol] + Ethanesulfonate [cytosol] + H+ [cytosol] + Phosphate [cytosol]. Ethanesulfonate transport via ABC system (periplasm), encoded by (WP_035933151.1 and WP_035933266.1 and WP_035934503.1) or (WP_035933151.1 and WP_035933266.1 and WP_035935233.1) or (WP_035933151.1 and WP_035933266.1 and WP_035939316.1) or (WP_035935770.1 and WP_035935772.1 and WP_051672949.1).
- Ethanol [periplasm] ⇌ Ethanol [cytosol]. Ethanol reversible transport via diffusion (periplasm), spontaneous (no gene).
- ATP [cytosol] + CoA [cytosol] + H+ [periplasm] + Isobutyrate [periplasm] → AMP [cytosol] + H+ [cytosol] + Diphosphate [cytosol] + Isobutyryl-CoA [cytosol]. Fatty-acid--CoA ligase (isobutanoate transport via vectoral Co-A coupling), no gene assigned.
- GTP [cytosol] + H2O [cytosol] + Fe2+ [periplasm] → Fe2+ [cytosol] + GDP [cytosol] + H+ [cytosol] + Phosphate [cytosol]. Iron (II) transport via ABC system (GTP) (periplasm), encoded by WP_035925392.1.
- GTP [cytosol] + H2O [cytosol] + Fe3+ [periplasm] → Fe3+ [cytosol] + GDP [cytosol] + H+ [cytosol] + Phosphate [cytosol]. Iron (III) transport via ABC system (GTP) (periplasm), encoded by WP_035925392.1.
- ATP [cytosol] + Enterochelin [cytosol] + H2O [cytosol] → ADP [cytosol] + H+ [cytosol] + Phosphate [cytosol] + Enterochelin [periplasm]. Enterochelin transport2 via ABC system periplasm, encoded by WP_081868033.1.
- Fumarate [periplasm] + 2 H+ [periplasm] → Fumarate [cytosol] + 2 H+ [cytosol]. Fumarate transport via proton symport (2 H) (periplasm), encoded by WP_035932357.1.
- Succinate [cytosol] + Fumarate [periplasm] ⇌ Fumarate [cytosol] + Succinate [periplasm]. Succinate:fumarate antiporter (periplasm), no gene assigned.
- 2 H+ [periplasm] + Succinate [periplasm] → 2 H+ [cytosol] + Succinate [cytosol]. Succinate transport via proton symport (2 H) (periplasm), encoded by WP_035932357.1.
- Succinate [cytosol] + Citrate [periplasm] → Citrate [cytosol] + Succinate [periplasm]. Citrate transport via succinate antiport (periplasm), encoded by WP_035942843.1.
- Succinate [cytosol] + L-tartrate [periplasm] ⇌ L-tartrate [cytosol] + Succinate [periplasm]. Tartrate/succinate antiporter (periplasm), encoded by WP_035942843.1.
- ATP [cytosol] + H2O [cytosol] + Sn-Glycero-3-phosphocholine [periplasm] → ADP [cytosol] + Sn-Glycero-3-phosphocholine [cytosol] + H+ [cytosol] + Phosphate [cytosol]. Sn-glycerol-3-phosphocholine transport via ABC system (periplasm), encoded by (WP_035929838.1 and WP_035930944.1 and WP_035930945.1 and WP_035930946.1) or (WP_035930942.1 and WP_035930944.1 and WP_035930945.1 and WP_035930946.1).
- ATP [cytosol] + H2O [cytosol] + Sn-Glycero-3-phosphoethanolamine [periplasm] → ADP [cytosol] + Sn-Glycero-3-phosphoethanolamine [cytosol] + H+ [cytosol] + Phosphate [cytosol]. Sn-glycerol-3-phosphoethanolamine transport via ABC system (periplasm), encoded by (WP_035929838.1 and WP_035930944.1 and WP_035930945.1 and WP_035930946.1) or (WP_035930942.1 and WP_035930944.1 and WP_035930945.1 and WP_035930946.1).
- ATP [cytosol] + H2O [cytosol] + Glycerophosphoglycerol [periplasm] → ADP [cytosol] + Glycerophosphoglycerol [cytosol] + H+ [cytosol] + Phosphate [cytosol]. Sn-glycerol-3-phosphoglycerol transport via ABC system (periplasm), encoded by (WP_035929838.1 and WP_035930944.1 and WP_035930945.1 and WP_035930946.1) or (WP_035930942.1 and WP_035930944.1 and WP_035930945.1 and WP_035930946.1).
- ATP [cytosol] + H2O [cytosol] + Sn-Glycero-3-phospho-1-inositol [periplasm] → ADP [cytosol] + Sn-Glycero-3-phospho-1-inositol [cytosol] + H+ [cytosol] + Phosphate [cytosol]. Sn-glycerol-3-phosphoethanolamine transport via ABC system (periplasm), encoded by (WP_035929838.1 and WP_035930944.1 and WP_035930945.1 and WP_035930946.1) or (WP_035930942.1 and WP_035930944.1 and WP_035930945.1 and WP_035930946.1).
- ATP [cytosol] + H2O [cytosol] + Glycerophosphoserine [periplasm] → ADP [cytosol] + Glycerophosphoserine [cytosol] + H+ [cytosol] + Phosphate [cytosol]. Sn-glycerol-3-phosphoserine transport via ABC system (periplasm), encoded by (WP_035929838.1 and WP_035930944.1 and WP_035930945.1 and WP_035930946.1) or (WP_035930942.1 and WP_035930944.1 and WP_035930945.1 and WP_035930946.1).
- ATP [cytosol] + H2O [cytosol] + D-Galactose [periplasm] → ADP [cytosol] + D-Galactose [cytosol] + H+ [cytosol] + Phosphate [cytosol]. D-galactose transport via ABC system (periplasm) (EC 3.6.3.17), encoded by (WP_035925223.1 and WP_035932839.1 and WP_035932850.1 and WP_035932854.1) or (WP_035932839.1 and WP_035932845.1 and WP_035932850.1 and WP_035932854.1).
- L-Galactonate [periplasm] + H+ [periplasm] → L-Galactonate [cytosol] + H+ [cytosol]. L-galactonate transport via proton symport (periplasm), encoded by WP_035935169.1.
- D-Galactonate [periplasm] + H+ [periplasm] → D-Galactonate [cytosol] + H+ [cytosol]. D-galactonate transport via proton symport (periplasm), encoded by WP_035925963.1.
- D-Galactarate [periplasm] + H+ [periplasm] ⇌ D-Galactarate [cytosol] + H+ [cytosol]. D-galactarte transport via proton symport, reversible (periplasm), encoded by WP_035925963.1 or WP_035934639.1.
- D-Galacturonate [periplasm] + H+ [periplasm] ⇌ D-Galacturonate [cytosol] + H+ [cytosol]. D-galacturonate transport via proton symport, reversible (periplasm), encoded by WP_035924795.1 or WP_035933923.1.
- ATP [cytosol] + H2O [cytosol] + D-Glucose [periplasm] → ADP [cytosol] + D-Glucose [cytosol] + H+ [cytosol] + Phosphate [cytosol]. D-glucose transport via ABC system (periplasm) (EC 3.6.3.17), encoded by WP_035926053.1 and WP_035926056.1 and WP_035926062.1 and WP_081867964.1.
- D-Gluconate [periplasm] + H+ [periplasm] ⇌ D-Gluconate [cytosol] + H+ [cytosol]. D-gluconate transport via proton symport, reversible (periplasm), encoded by WP_035927675.1.
- D-Glucarate [periplasm] + H+ [periplasm] ⇌ D-Glucarate [cytosol] + H+ [cytosol]. D-glucarate transport via proton symport, reversible (periplasm), encoded by WP_035925963.1 or WP_035934639.1.
- D-Glucose [periplasm] + H+ [periplasm] → D-Glucose [cytosol] + H+ [cytosol]. D-glucose transport in via proton symport (periplasm), encoded by WP_035938533.1.
- D-Glucuronate [periplasm] + H+ [periplasm] ⇌ D-Glucuronate [cytosol] + H+ [cytosol]. D-glucuronate transport via proton symport, reversible (periplasm), encoded by WP_035924795.1 or WP_035933923.1 or WP_035935687.1.
- ATP [cytosol] + H2O [cytosol] + L-Glutamine [periplasm] → ADP [cytosol] + L-Glutamine [cytosol] + H+ [cytosol] + Phosphate [cytosol]. L-glutamine transport via ABC system (periplasm) (EC 3.6.3.21), encoded by (WP_035934470.1 and WP_035939844.1) or (WP_035931078.1 and WP_035935788.1 and WP_035939844.1) or (WP_035934394.1 and WP_035937752.1 and WP_035939844.1) or (WP_035935788.1 and WP_035937752.1 and WP_035939844.1).
- ATP [cytosol] + H2O [cytosol] + L-Glutamate [periplasm] → ADP [cytosol] + L-Glutamate [cytosol] + H+ [cytosol] + Phosphate [cytosol]. L-glutamate transport via ABC system (periplasm) (EC 3.6.3.21), encoded by WP_035941195.1 and WP_035941196.1 and WP_035941198.1 and WP_035941199.1.
- L-Glutamate [periplasm] + Sodium [periplasm] → L-Glutamate [cytosol] + Sodium [cytosol]. Na+/glutamate symport (periplasm), encoded by WP_035939314.1.
- ATP [cytosol] + H2O [cytosol] + Glycine betaine [periplasm] → ADP [cytosol] + Glycine betaine [cytosol] + H+ [cytosol] + Phosphate [cytosol]. Glycine betaine transport via ABC system (periplasm), encoded by (WP_035929086.1 and WP_035929090.1 and WP_035941439.1) or (WP_035932447.1 and WP_035932457.1 and WP_063740964.1) or (WP_035932447.1 and WP_035932474.1 and WP_063740964.1).
- Glycine betaine [periplasm] + H+ [periplasm] → Glycine betaine [cytosol] + H+ [cytosol]. Glycine betaine transport via proton symport (periplasm), encoded by WP_081868181.1.
- ATP [cytosol] + H2O [cytosol] + Glycerol 2-phosphate [periplasm] → ADP [cytosol] + Glycerol 2-phosphate [cytosol] + H+ [cytosol] + Phosphate [cytosol]. Sn-Glycerol 2-phosphate transport via ABC system (periplasm), encoded by (WP_035929838.1 and WP_035930944.1 and WP_035930945.1 and WP_035930946.1) or (WP_035930942.1 and WP_035930944.1 and WP_035930945.1 and WP_035930946.1).
- ATP [cytosol] + H2O [cytosol] + Glycerol 3-phosphate [periplasm] → ADP [cytosol] + Glycerol 3-phosphate [cytosol] + H+ [cytosol] + Phosphate [cytosol]. Sn-Glycerol 3-phosphate transport via ABC system (periplasm) (EC 3.6.3.20), encoded by (WP_035929838.1 and WP_035930944.1 and WP_035930945.1 and WP_035930946.1) or (WP_035930942.1 and WP_035930944.1 and WP_035930945.1 and WP_035930946.1).
- (R)-Glycerate [periplasm] + H+ [periplasm] ⇌ (R)-Glycerate [cytosol] + H+ [cytosol]. D-glycerate transport via proton symport, reversible (periplasm), encoded by WP_035925963.1 or WP_035934639.1.
- Glycolate [periplasm] + H+ [periplasm] ⇌ Glycolate [cytosol] + H+ [cytosol]. Glycolate transport via proton symport, reversible (periplasm), encoded by WP_035930982.1 or WP_035935299.1.
- Glycolate [periplasm] + Sodium [periplasm] → Glycolate [cytosol] + Sodium [cytosol]. Glycolate transport via sodium symport (periplasm), encoded by WP_035938964.1.
- Glycerol [cytosol] ⇌ Glycerol [periplasm]. Glycerol transport via channel (periplasm), spontaneous (no gene).
- Glycine [periplasm] + Sodium [periplasm] → Glycine [cytosol] + Sodium [cytosol]. Glycine transport in via sodium symport (periplasm), no gene assigned.
- H2O [periplasm] ⇌ H2O [cytosol]. H2O transport via diffusion (periplasm), encoded by WP_051672199.1 (can also be spontaneous).
- 3-hydroxycinnamic acid [periplasm] + H+ [periplasm] ⇌ 3-hydroxycinnamic acid [cytosol] + H+ [cytosol]. 3-hydroxycinnamic acid transport via proton symport, reversible (periplasm), encoded by WP_035938539.1 or WP_035942054.1.
- H+ [periplasm] + Hexanoate (n-C6:0) [periplasm] ⇌ H+ [cytosol] + Hexanoate (n-C6:0) [cytosol]. Hexanoate transport via proton symport, reversible (periplasm), encoded by WP_035934583.1.
- ATP [cytosol] + H2O [cytosol] + L-Histidine [periplasm] → ADP [cytosol] + H+ [cytosol] + L-Histidine [cytosol] + Phosphate [cytosol]. L-histidine transport via ABC system (periplasm) (EC 3.6.3.21), encoded by (WP_035934470.1 and WP_035939844.1) or (WP_035924475.1 and WP_035926038.1 and WP_035926041.1 and WP_035937104.1) or (WP_035926036.1 and WP_035926038.1 and WP_035926041.1 and WP_035930609.1) or (WP_035926036.1 and WP_035926038.1 and WP_035926041.1 and WP_035937104.1).
- H+ [periplasm] + L-Histidine [periplasm] ⇌ H+ [cytosol] + L-Histidine [cytosol]. L-histidine reversible transport via proton symport (periplasm), encoded by WP_035935023.1.
- H+ [periplasm] + Isocitrate [periplasm] ⇌ H+ [cytosol] + Isocitrate [cytosol]. ICITt kt, encoded by WP_035935350.1.
- ATP [cytosol] + H2O [cytosol] + L-Isoleucine [periplasm] → ADP [cytosol] + H+ [cytosol] + L-Isoleucine [cytosol] + Phosphate [cytosol]. L-isoleucine transport via ABC system (periplasm), encoded by (WP_035925240.1 and WP_035926454.1 and WP_035934319.1 and WP_035934445.1 and WP_035937625.1) or (WP_035926448.1 and WP_035926451.1 and WP_035926454.1 and WP_035926456.1 and WP_035936568.1) or (WP_035926451.1 and WP_035926456.1 and WP_035930994.1 and WP_035934307.1 and WP_035934445.1) or (WP_035926451.1 and WP_035934442.1 and WP_035934445.1 and WP_035937273.1 and WP_051672638.1) or (WP_035926454.1 and WP_035926456.1 and WP_035934319.1 and WP_035934445.1 and WP_035937625.1) or (WP_035926454.1 and WP_035926456.1 and WP_035934445.1 and WP_035936568.1 and WP_051672367.1) or (WP_035926454.1 and WP_035930994.1 and WP_035934094.1 and WP_035934445.1 and WP_051672782.1) or (WP_035926454.1 and WP_035934094.1 and WP_035934319.1 and WP_035934445.1 and WP_035937625.1).
- ATP [cytosol] + H2O [cytosol] + Isethionic acid [periplasm] → ADP [cytosol] + H+ [cytosol] + Isethionic acid [cytosol] + Phosphate [cytosol]. Isethionate transport via ABC system (periplasm), encoded by (WP_035933151.1 and WP_035933266.1 and WP_035934503.1) or (WP_035933151.1 and WP_035933266.1 and WP_035935233.1) or (WP_035933151.1 and WP_035933266.1 and WP_035939316.1) or (WP_035935770.1 and WP_035935772.1 and WP_051672949.1).
- ATP [cytosol] + H2O [cytosol] + KDO(2)-lipid IV(A) [cytosol] → ADP [cytosol] + H+ [cytosol] + Phosphate [cytosol] + KDO(2)-lipid IV(A) [periplasm]. KDO(2)-lipid IV A transport via ABC system (periplasm), encoded by WP_035939935.1 or WP_035941204.1.
- Lactose [cytosol] + H+ [periplasm] → H+ [cytosol] + Lactose [periplasm]. Lactose transport via proton aniport (periplasm), encoded by WP_035927726.1 or WP_035928784.1 or WP_081868309.1.
- ATP [cytosol] + H2O [cytosol] + L-Leucine [periplasm] → ADP [cytosol] + H+ [cytosol] + L-Leucine [cytosol] + Phosphate [cytosol]. L-leucine transport via ABC system (periplasm), encoded by (WP_035926454.1 and WP_035934094.1 and WP_035934445.1 and WP_051672782.1) or (WP_035925240.1 and WP_035926454.1 and WP_035934319.1 and WP_035934445.1 and WP_035937625.1) or (WP_035925240.1 and WP_035926454.1 and WP_035934445.1 and WP_035936568.1 and WP_035937625.1) or (WP_035926448.1 and WP_035926451.1 and WP_035926454.1 and WP_035926456.1 and WP_035936568.1) or (WP_035926451.1 and WP_035926456.1 and WP_035930994.1 and WP_035934307.1 and WP_035934445.1) or (WP_035926451.1 and WP_035926456.1 and WP_035934307.1 and WP_035934445.1 and WP_035936568.1) or (WP_035926451.1 and WP_035934442.1 and WP_035934445.1 and WP_035937273.1 and WP_051672638.1) or (WP_035926454.1 and WP_035926456.1 and WP_035934319.1 and WP_035934445.1 and WP_035937625.1) or (WP_035926454.1 and WP_035926456.1 and WP_035934445.1 and WP_035936568.1 and WP_035937625.1) or (WP_035926454.1 and WP_035926456.1 and WP_035934445.1 and WP_035936568.1 and WP_051672367.1) or (WP_035926454.1 and WP_035930994.1 and WP_035934094.1 and WP_035934445.1 and WP_051672782.1) or (WP_035926454.1 and WP_035934094.1 and WP_035934319.1 and WP_035934445.1 and WP_035937625.1) or (WP_035926454.1 and WP_035934094.1 and WP_035934445.1 and WP_035936568.1 and WP_035937625.1).